Sec pathway in Acidaminococcus intestini RyC-MR95

Genome GCF_000230275.1 (Negativicutes); 7 of 9 orthologous groups present.

- SecA, Preprotein translocase subunit SecA (COG0653): ACIN_RS08275 (WP_009015792.1, 844 aa)
- SecE, Preprotein translocase subunit SecE (COG0690): ACIN_RS10735 (WP_009016450.1, 74 aa)
- SecG, Protein translocase subunit SecG (COG1314): ACIN_RS05775 (WP_009014692.1, 73 aa)
- SecY, Preprotein translocase subunit SecY (COG0201): ACIN_RS11250 (WP_226828489.1, 410 aa)
- Srp, Signal recognition particle GTPase Srp/Ffh (COG0541): ACIN_RS01895 (WP_014128129.1, 448 aa)
- FtsY, Signal recognition particle GTPase FtsY (COG0552): ACIN_RS03105 (WP_009015576.1, 304 aa)
- YidC, Membrane protein insertase Oxa1/YidC/SpoIIIJ (COG0706): ACIN_RS11925 (WP_009015001.1, 210 aa)
Not found in this genome: SecB (COG1952), Oxa1 (COG1422)
